Organism: Spirodela polyrhiza
Source: PlantRegMap
Method: promoter scan with the factor's binding motif, no further support

Genes with the motif in their promoter (103):
Spipo0G0043000, Spipo0G0104800, Spipo0G0135800, Spipo0G0159200, Spipo0G0181000, Spipo10G0014800, Spipo10G0016600, Spipo10G0024300, Spipo10G0025100, Spipo10G0030400, Spipo11G0010300, Spipo11G0019500, Spipo11G0024700, Spipo11G0058200, Spipo12G0039800, Spipo13G0020400, Spipo13G0037500, Spipo13G0053800, Spipo14G0034900, Spipo14G0050100, Spipo15G0015800, Spipo15G0038700, Spipo15G0038900, Spipo15G0039700, Spipo16G0009800,
Spipo16G0027300, Spipo16G0028600, Spipo16G0028700, Spipo16G0052500, Spipo17G0002900, Spipo17G0031300, Spipo17G0044200, Spipo17G0048200, Spipo18G0019300, Spipo18G0019400, Spipo18G0036800, Spipo19G0003100, Spipo19G0015700, Spipo19G0033300, Spipo1G0017500, Spipo1G0053700, Spipo1G0060400, Spipo1G0070000, Spipo1G0080000, Spipo1G0082700, Spipo1G0114400, Spipo20G0004300, Spipo20G0025000, Spipo22G0014300, Spipo23G0006300,
Spipo23G0012700, Spipo23G0034600, Spipo23G0040300, Spipo23G0043400, Spipo24G0023000, Spipo24G0023500, Spipo25G0019300, Spipo26G0008100, Spipo26G0009600, Spipo27G0011400, Spipo28G0004500, Spipo28G0007000, Spipo28G0023800, Spipo29G0006300, Spipo2G0003400, Spipo2G0008400, Spipo2G0009100, Spipo2G0021200, Spipo2G0034900, Spipo2G0089800, Spipo2G0118700, Spipo30G0009200, Spipo30G0016300, Spipo31G0008300, Spipo31G0009200,
Spipo3G0012800, Spipo3G0012900, Spipo3G0043600, Spipo3G0044900, Spipo3G0090100, Spipo4G0046900, Spipo4G0063800, Spipo5G0013400, Spipo5G0035300, Spipo5G0036200, Spipo5G0047900, Spipo5G0057400, Spipo6G0021700, Spipo6G0046400, Spipo6G0053300, Spipo6G0067400, Spipo7G0014600, Spipo7G0032600, Spipo7G0043200, Spipo7G0053200, Spipo7G0060700, Spipo8G0020400, Spipo8G0042500, Spipo8G0049400, Spipo8G0069100,
Spipo9G0006500, Spipo9G0054200, Spipo9G0058500

Regulon: Spipo10G0020600 targets
